Organism: Cetobacterium somerae CS2105-BJ, genome GCF_022430525.1 (Fusobacteriota); 4 of 8 orthologous groups of one pathway present.

- Pgl, 6-phosphogluconolactonase (COG0363; EC 3.1.1.31): MKD34_RS04280 (WP_240220002.1, 276 aa), MKD34_RS08110 (WP_240219008.1, 214 aa)
- Rpe, Ribulose-5-phosphate 3-epimerase (COG0036; EC 5.1.3.1): MKD34_RS05910 (WP_240220080.1, 213 aa)
- RpiB, Ribose 5-phosphate isomerase B (COG0698; EC 5.3.1.6): MKD34_RS03685 (WP_023049617.1, 142 aa)
- TalB, Transaldolase (COG0176; EC 2.2.1.2): MKD34_RS01025 (WP_240219302.1, 211 aa)
Not found in this genome: Zwf (COG0364), Gnd (COG0362), RpiA (COG0120), TktA (COG0021)

Pathway or system: Pentose phosphate pathway.
